Methane metabolism - Dactylosporangium fulvum
KEGG pathway dfu00680
Organism: Dactylosporangium fulvum (Prokaryotes > Bacteria > Actinomycetota > Dactylosporangium)
Projected from a reference pathway through KEGG orthologs, so not all of it need apply to this organism.
Class: Metabolism > Energy metabolism

[F420 biosynthesis, archaea (module M00378, partly present)]
1) 5-Amino-6-(1-D-ribitylamino)uracil => 5-Amino-5-(4-hydroxybenzyl)-6-(D-ribitylimino)-5,6-dihydrouracil. 5-Amino-6-(1-D-ribitylamino)uracil + L-Tyrosine + S-Adenosyl-L-methionine <=> 5-Amino-5-(4-hydroxybenzyl)-6-(D-ribitylimino)-5,6-dihydrouracil + Iminoglycine + L-Methionine + 5'-Deoxyadenosine (R12161, EC 2.5.1.147). Catalysed by FO synthase: Dfulv_43300.
2) 5-Amino-5-(4-hydroxybenzyl)-6-(D-ribitylimino)-5,6-dihydrouracil => 7,8-Didemethyl-8-hydroxy-5-deazariboflavin. 5-Amino-5-(4-hydroxybenzyl)-6-(D-ribitylimino)-5,6-dihydrouracil + S-Adenosyl-L-methionine <=> 7,8-Didemethyl-8-hydroxy-5-deazariboflavin + Ammonia + L-Methionine + 5'-Deoxyadenosine (R12162, EC 4.3.1.32). Catalysed by FO synthase: Dfulv_43300.
3) New starting compound: (2S)-2-Phospholactate => (2S)-Lactyl-2-diphospho-5'-guanosine. (2S)-2-Phospholactate + GTP <=> (2S)-Lactyl-2-diphospho-5'-guanosine + Diphosphate (R09397, EC 2.7.7.68). Catalysed by 2-phospho-L-lactate/phosphoenolpyruvate guanylyltransferase: cofC (Dfulv_07530).
4) (2S)-Lactyl-2-diphospho-5'-guanosine + 7,8-Didemethyl-8-hydroxy-5-deazariboflavin => Coenzyme F420-0. 7,8-Didemethyl-8-hydroxy-5-deazariboflavin + (2S)-Lactyl-2-diphospho-5'-guanosine <=> Coenzyme F420-0 + GMP (R09398, EC 2.7.8.28). Catalysed by LPPG:FO 2-phospho-L-lactate transferase: cofD (Dfulv_43310).
5) Coenzyme F420-0 => Coenzyme F420-1. Coenzyme F420-0 + GTP + L-Glutamate <=> Coenzyme F420-1 + GDP + Orthophosphate (R09399, EC 6.3.2.31). Catalysed by dehydro coenzyme F420 reductase / coenzyme F420-0:L-glutamate ligase / coenzyme F420-1:gamma-L-glutamate ligase: Dfulv_43315.
6) Coenzyme F420-1 => Coenzyme F420. Coenzyme F420-1 + GTP + L-Glutamate <=> Coenzyme F420 + GDP + Orthophosphate (R09400, EC 6.3.2.34). Catalysed by dehydro coenzyme F420 reductase / coenzyme F420-0:L-glutamate ligase / coenzyme F420-1:gamma-L-glutamate ligase: Dfulv_43315.

[Serine biosynthesis, glycerate-3P => serine (module M00020, partly present)]
1) 3-Phospho-D-glycerate => 3-Phosphonooxypyruvate. 3-Phospho-D-glycerate + NAD+ <=> 3-Phosphonooxypyruvate + NADH + H+ (R01513, EC 1.1.1.95). Catalysed by D-3-phosphoglycerate dehydrogenase / 2-oxoglutarate reductase: serA (Dfulv_07335), serA (Dfulv_19055), Dfulv_22605, Dfulv_22675, Dfulv_31360, Dfulv_32005, Dfulv_32805.
2) 3-Phosphonooxypyruvate => O-Phospho-L-serine. O-Phospho-L-serine + 2-Oxoglutarate <=> 3-Phosphonooxypyruvate + L-Glutamate (R04173, EC 2.6.1.52). Catalysed by phosphoserine aminotransferase: serC (Dfulv_45640).
3) O-Phospho-L-serine => L-Serine. Reaction R00582. No gene is listed for this step.

[Formaldehyde assimilation, ribulose monophosphate pathway (module M00345, partly present)]
1) D-Ribulose 5-phosphate + Formaldehyde => D-arabino-Hex-3-ulose 6-phosphate. Reaction R05338. No gene is listed for this step.
2) D-arabino-Hex-3-ulose 6-phosphate => D-Fructose 6-phosphate. Reaction R05339. No gene is listed for this step.
3) D-Fructose 6-phosphate => D-Fructose 1,6-bisphosphate. ATP + D-Fructose 6-phosphate <=> ADP + D-Fructose 1,6-bisphosphate (R00756, EC 2.7.1.11). Catalysed by 6-phosphofructokinase 1: Dfulv_29750; ATP-dependent phosphofructokinase / diphosphate-dependent phosphofructokinase: Dfulv_39350.
4) D-Fructose 1,6-bisphosphate <=> D-Glyceraldehyde 3-phosphate. D-Fructose 1,6-bisphosphate <=> Glycerone phosphate + D-Glyceraldehyde 3-phosphate (R01068, EC 4.1.2.13). Catalysed by fructose-bisphosphate aldolase, class I: Dfulv_41850; fructose-bisphosphate aldolase, class II: Dfulv_22600, Dfulv_45415, fbaA (Dfulv_47920).

[Further reactions]
  Glycine => L-Serine. 5,10-Methylenetetrahydrofolate + Glycine + H2O <=> Tetrahydrofolate + L-Serine (R00945, EC 2.1.2.1). Catalysed by glycine hydroxymethyltransferase: Dfulv_06760, Dfulv_07305, Dfulv_18330, Dfulv_20200, Dfulv_31775, Dfulv_33805.
  2-Phospho-D-glycerate <=> Phosphoenolpyruvate. 2-Phospho-D-glycerate <=> Phosphoenolpyruvate + H2O (R00658, EC 4.2.1.11). Catalysed by enolase 1/2/3: eno (Dfulv_01550), eno (Dfulv_43770).
  Phosphoenolpyruvate => Oxaloacetate. Orthophosphate + Oxaloacetate <=> H2O + Phosphoenolpyruvate + CO2 (R00345, EC 4.1.1.31). Catalysed by phosphoenolpyruvate carboxylase: ppc (Dfulv_43805).
  Oxaloacetate => (S)-Malate. (S)-Malate + NAD+ <=> Oxaloacetate + NADH + H+ (R00342, EC 1.1.1.37). Catalysed by malate dehydrogenase: Dfulv_25500.
  5,10-Methylenetetrahydromethanopterin => 5-Methyl-5,6,7,8-tetrahydromethanopterin. 5,10-Methylenetetrahydromethanopterin + Reduced coenzyme F420 <=> 5-Methyl-5,6,7,8-tetrahydromethanopterin + Coenzyme F420 (R04464, EC 1.5.98.2). Catalysed by 5,10-methylenetetrahydromethanopterin reductase: Dfulv_27640, Dfulv_32255.
  Acetate <=> Acetyl phosphate. ATP + Acetate <=> ADP + Acetyl phosphate (R00315, EC 2.7.2.1). Catalysed by acetate kinase: Dfulv_11780.
  Acetyl phosphate <=> Acetyl-CoA. Acetyl-CoA + Orthophosphate <=> CoA + Acetyl phosphate (R00230, EC 2.3.1.8). Catalysed by phosphate acetyltransferase: pta (Dfulv_11775).
  Acetate <=> Acetyl-CoA. ATP + Acetate + CoA <=> AMP + Diphosphate + Acetyl-CoA (R00235, EC 6.2.1.1). Catalysed by acetyl-CoA synthetase: acs (Dfulv_01165).
  (2R)-O-Phospho-3-sulfolactate => (2R)-3-Sulfolactate. (2R)-O-Phospho-3-sulfolactate + H2O <=> (2R)-3-Sulfolactate + Orthophosphate (R05789, EC 3.1.3.71). Catalysed by 2-phosphosulfolactate phosphatase: Dfulv_46735.
  (2R)-3-Sulfolactate => 3-Sulfopyruvate. (2R)-3-Sulfolactate + NAD+ <=> 3-Sulfopyruvate + NADH + H+ (R07136, EC 1.1.1.37). Catalysed by malate dehydrogenase: Dfulv_25500.
  D-Fructose 1,6-bisphosphate => D-Fructose 6-phosphate. D-Fructose 1,6-bisphosphate + H2O <=> D-Fructose 6-phosphate + Orthophosphate (R00762, EC 3.1.3.11). Catalysed by fructose-1,6-bisphosphatase II: glpX (Dfulv_05390).
  L-Serine => 5,10-Methylenetetrahydromethanopterin. L-Serine + 5,6,7,8-Tetrahydromethanopterin <=> 5,10-Methylenetetrahydromethanopterin + Glycine + H2O (R09099, EC 2.1.2.1). Catalysed by glycine hydroxymethyltransferase: Dfulv_06760, Dfulv_07305, Dfulv_18330, Dfulv_20200, Dfulv_31775, Dfulv_33805.
  2-Phospho-D-glycerate <=> 3-Phospho-D-glycerate (R01518, EC 5.4.2.11). Catalysed by 2,3-bisphosphoglycerate-dependent phosphoglycerate mutase: Dfulv_04110.
  Phosphoenolpyruvate => Enolpyruvoyl-2-diphospho-5'-guanosine. Phosphoenolpyruvate + GTP <=> Enolpyruvoyl-2-diphospho-5'-guanosine + Diphosphate (R12646, EC 2.7.7.105). Catalysed by 2-phospho-L-lactate/phosphoenolpyruvate guanylyltransferase: cofC.
  Enolpyruvoyl-2-diphospho-5'-guanosine + 7,8-Didemethyl-8-hydroxy-5-deazariboflavin => Dehydro coenzyme F420-0. Enolpyruvoyl-2-diphospho-5'-guanosine + 7,8-Didemethyl-8-hydroxy-5-deazariboflavin <=> GMP + Dehydro coenzyme F420-0 (R12648, EC 2.7.8.28). Catalysed by LPPG:FO 2-phospho-L-lactate transferase: cofD.
  Dehydro coenzyme F420-0 => Coenzyme F420-0. Coenzyme F420-0 + FMN <=> Dehydro coenzyme F420-0 + Reduced FMN (R12720, EC 1.3.8.17). Catalysed by dehydro coenzyme F420 reductase / coenzyme F420-0:L-glutamate ligase / coenzyme F420-1:gamma-L-glutamate ligase: Dfulv_43315.
  Formate => CO2. Formate + NAD+ <=> H+ + CO2 + NADH (R00519, EC 1.17.1.9). Catalysed by formate dehydrogenase major subunit: fdhF (Dfulv_16250), fdnG (Dfulv_26640); formate dehydrogenase subunit delta: Dfulv_16245.
  S-(Hydroxymethyl)glutathione => S-Formylglutathione. S-(Hydroxymethyl)glutathione + NAD+ <=> S-Formylglutathione + NADH + H+ (R06983, EC 1.1.1.284). Catalysed by S-(hydroxymethyl)glutathione dehydrogenase / alcohol dehydrogenase: Dfulv_37530.
